Organism: Winogradskyella pacifica. Proteins placed by automatic annotation (unreviewed entries).

Sub-pathway: 2-amino-4-hydroxy-6-hydroxymethyl-7,8-dihydropteridine diphosphate from 7,8-dihydroneopterin triphosphate
Step 3 of 4: dihydroneopterin aldolase (EC 4.1.2.25). Genes: DFQ09_107181 (A0A3D9LMR7)
  7,8-dihydroneopterin = 6-hydroxymethyl-7,8-dihydropterin + glycolaldehyde [RHEA:10540]

Sub-pathway: 7,8-dihydrofolate from 2-amino-4-hydroxy-6-hydroxymethyl-7,8-dihydropteridine diphosphate and 4-aminobenzoate
Step 1 of 2: dihydropteroate synthase (EC 2.5.1.15). Genes: DFQ09_101112 (A0A3D9N5A4)
  (7,8-dihydropterin-6-yl)methyl diphosphate + 4-aminobenzoate = 7,8-dihydropteroate + diphosphate [RHEA:19949]

Not placed at a step:
Other members. Genes: DFQ09_10931 (A0A3D9LL88), DFQ09_10988 (A0A3D9LNN5)

Pathway: tetrahydrofolate biosynthesis (cofactor biosynthesis) in Winogradskyella pacifica.
